Benzoate degradation - Intestinibaculum porci
KEGG pathway ebm00362
Organism: Intestinibaculum porci (Prokaryotes > Bacteria > other Bacillota > Intestinibaculum)
Derived from the reference map by orthology, which does not show that the pathway is active here.
Only part of this genome's gene assignments is listed here.
Class: Metabolism > Xenobiotics biodegradation and metabolism

Reactions:
- 2-Carboxy-2,5-dihydro-5-oxofuran-2-acetate <=> 2-Oxo-2,3-dihydrofuran-5-acetate. 2-Carboxy-2,5-dihydro-5-oxofuran-2-acetate <=> 2-Oxo-2,3-dihydrofuran-5-acetate + CO2 (R03470, EC 4.1.1.44). Catalysed by 4-carboxymuconolactone decarboxylase: SG0102_17010.
- (S)-3-Hydroxybutanoyl-CoA => Acetoacetyl-CoA. (S)-3-Hydroxybutanoyl-CoA + NADP+ <=> Acetoacetyl-CoA + NADPH + H+ (R01976, EC 1.1.1.157). Catalysed by 3-hydroxybutyryl-CoA dehydrogenase: SG0102_27390.
